EMBL GEMs Acinetobacter nectaris CIP 110549: Cysteine Metabolism
Organism: Acinetobacter nectaris CIP 110549
12 reactions and 14 genes.
The model file names no subsystems; reactions are grouped by the subsystem or pathway that their identifiers have in BiGG, VMH, KEGG or MetaCyc, so a group may be only a fragment of its pathway.

1. Alanyl aminopeptidase (cys-gly) (AMPTASECG), EC 3.4.13.18
   Cys-Gly + H2O => L-Cysteine + Glycine  (cytosol)
   Genes: WP_023271939.1 or WP_023271983.1 or WP_023273569.1

2. Cysteine Desulfhydrase (CYSDS), EC 4.4.1.8
   L-Cysteine + H2O => Hydrogen sulfide + Ammonium + Pyruvate  (cytosol)
   Genes: WP_023272423.1

3. Cysteine synthase (CYSS), EC 2.5.1.65
   O-Acetyl-L-serine + Hydrogen sulfide => Acetate + L-Cysteine + H+  (cytosol)
   Genes: WP_023272751.1 or WP_023273625.1

4. Cysteine desulfurase (CYSDSF)
   L-Cysteine => L-Alanine + Sulfur  (cytosol)
   Genes: WP_023271983.1

5. Sulfate adenyltransferase (SADT2), EC 2.7.7.4
   ATP + GTP + H2O + Sulfate => Adenosine 5'-phosphosulfate + GDP + Phosphate + Diphosphate  (cytosol)
   Genes: WP_023272700.1

6. Adenylyl-sulfate kinase (ADSK), EC 2.7.1.25
   Adenosine 5'-phosphosulfate + ATP => ADP + H+ + 3'-Phosphoadenylyl sulfate  (cytosol)
   Genes: WP_023273603.1

7. Phosphoadenylyl-sulfate reductase (thioredoxin) (PAPSR), EC 1.8.4.8
   3'-Phosphoadenylyl sulfate + Reduced thioredoxin => 2 H+ + Adenosine 3',5'-bisphosphate + Sulfite + Oxidized thioredoxin  (cytosol)
   Genes: WP_023272611.1

8. 3',5'-bisphosphate nucleotidase (BPNT), EC 3.1.3.7
   H2O + Adenosine 3',5'-bisphosphate => AMP + Phosphate  (cytosol)
   Genes: WP_023271972.1 or WP_023272358.1

9. Phosphoadenylyl-sulfate reductase (glutaredoxin) (PAPSR2), EC 1.8.4.8
   Glutaredoxin (reduced) + 3'-Phosphoadenylyl sulfate => Glutaredoxin (oxidized) + 2 H+ + Adenosine 3',5'-bisphosphate + Sulfite  (cytosol)
   Genes: WP_023272355.1 or WP_023272994.1

10. Serine O-acetyltransferase (SERAT), EC 2.3.1.30
   Acetyl-CoA + L-Serine <=> O-Acetyl-L-serine + CoA  (cytosol)
   Genes: WP_023272144.1

11. O-acetyl-L-serine sulfhydrylase (SLCYSS), EC 2.5.1.47
   O-Acetyl-L-serine + Thiosulfate => Acetate + S-Sulfo-L-cysteine  (cytosol)
   Genes: WP_023272751.1

12. S-sulfo-L-cysteine sulfite lyase (SCYSSL)
   2 Reduced glutathione + S-Sulfo-L-cysteine => L-Cysteine + Oxidized glutathione + H+ + Sulfite  (cytosol)